Glycolysis in Effusibacillus pohliae DSM 22757
Subsystem of EMBL GEMs Effusibacillus pohliae DSM 22757, a genome-scale metabolic model of Effusibacillus pohliae DSM 22757. It holds 3 reactions and 1 gene.
The model file names no subsystems; reactions are grouped by the subsystem or pathway that their identifiers have in BiGG, VMH, KEGG or MetaCyc, so a group may be only a fragment of its pathway.

- ATP + 2 H+ + 2-Dehydro-D-gluconate → ADP + 6-Phospho-2-dehydro-D-gluconate in the cytosol. Dehydrogluconokinase (EC 2.7.1.13), no gene assigned.
- NADPH + 6-Phospho-2-dehydro-D-gluconate ⇌ 6-Phospho-D-gluconate + 2 H+ + NADP+ in the cytosol. Phosphogluconate 2 dehydrogenase (EC 1.1.1.43), encoded by WP_018132282.1.
- FAD [cytosol] + D-Gluconate [periplasm] ⇌ FADH2 [cytosol] + 2-Dehydro-D-gluconate [periplasm]. GADktpp (EC 1.1.99.3), no gene assigned.